Pathway: Exopolysaccharide biosynthesis - Natrarchaeobaculum aegyptiacum
KEGG pathway naj00543
Organism: Natrarchaeobaculum aegyptiacum (Prokaryotes > Archaea > Methanobacteriota > Natrarchaeobaculum)
The steps and any description are KEGG's general ones. This genome's genes are matched to them by orthology.
Class: Metabolism > Glycan biosynthesis and metabolism

Extracellular polysaccharides or exopolysaccharides (EPS) are diverse macromolecules synthesized by microorganisms and secreted into the surrounding environment. Major parts of biofilms for bacterial communities are formed by exopolysaccharides, such as colonic acid, alginate, Psl polysaccharide, poly-N-acetyl-glucosamine and vibrio polysaccharide. Other examples of EPSs include amylovoran and stewartan in plant-pathogenic bacteria, as well as industrially used xanthan.

## Genes
- B1756_07925: glycosyl transferase family 2 [K11936; EC 2.4.1.-]
- B1756_16705: serine acetyltransferase [K00640; EC 2.3.1.30]
- B1756_08015: serine O-acetyltransferase [K00640; EC 2.3.1.30]
